Ribosome - Acinetobacter variabilis
KEGG pathway avb03010
Organism: Acinetobacter variabilis (Prokaryotes > Bacteria > other Gammaproteobacteria > Acinetobacter)
Projected from a reference pathway through KEGG orthologs, so not all of it need apply to this organism.
Class: Genetic Information Processing > Translation

## Genes
* rpsA (RYU24_12550): 30S ribosomal protein S1 [K02945]
* rpsB (RYU24_10350): 30S ribosomal protein S2 [K02967]
* rpsC (RYU24_04570): 30S ribosomal protein S3 [K02982]
* rpsD (RYU24_04740): 30S ribosomal protein S4 [K02986]
* rpsE (RYU24_04680): 30S ribosomal protein S5 [K02988]
* rpsF (RYU24_13070): 30S ribosomal protein S6 [K02990]
* rpsG (RYU24_23780): 30S ribosomal protein S7 [K02992]
* rpsH (RYU24_04650): 30S ribosomal protein S8 [K02994]
* rpsI (RYU24_06530): 30S ribosomal protein S9 [K02996]
* rpsJ (RYU24_04500): 30S ribosomal protein S10 [K02946]
* rpsK (RYU24_04730): 30S ribosomal protein S11 [K02948]
* rpsL (RYU24_23790): 30S ribosomal protein S12 [K02950]
* rpsM (RYU24_04720): 30S ribosomal protein S13 [K02952]
* rpsN (RYU24_04640): 30S ribosomal protein S14 [K02954]
* rpsO (RYU24_27670): 30S ribosomal protein S15 [K02956]
* rpsP (RYU24_03780): 30S ribosomal protein S16 [K02959]
* rpsQ (RYU24_04600): 30S ribosomal protein S17 [K02961]
* rpsR (RYU24_13060): 30S ribosomal protein S18 [K02963]
* rpsS (RYU24_04550): 30S ribosomal protein S19 [K02965]
* rpsT (RYU24_17990): 30S ribosomal protein S20 [K02968]
* rpsU (RYU24_19200): 30S ribosomal protein S21 [K02970]
* rplA (RYU24_28040): 50S ribosomal protein L1 [K02863]
* rplB (RYU24_04540): 50S ribosomal protein L2 [K02886]
* rplC (RYU24_04510): 50S ribosomal protein L3 [K02906]
* rplD (RYU24_04520): 50S ribosomal protein L4 [K02926]
* rplE (RYU24_04630): 50S ribosomal protein L5 [K02931]
* rplF (RYU24_04660): 50S ribosomal protein L6 [K02933]
* rplL (RYU24_28020): 50S ribosomal protein L7/L12 [K02935]
* rplI (RYU24_13050): 50S ribosomal protein L9 [K02939]
* rplJ (RYU24_28030): 50S ribosomal protein L10 [K02864]
* rplK (RYU24_28050): 50S ribosomal protein L11 [K02867]
* rplM (RYU24_06540): 50S ribosomal protein L13 [K02871]
* rplN (RYU24_04610): 50S ribosomal protein L14 [K02874]
* rplO (RYU24_04700): 50S ribosomal protein L15 [K02876]
* rplP (RYU24_04580): 50S ribosomal protein L16 [K02878]
* rplQ (RYU24_04760): 50S ribosomal protein L17 [K02879]
* rplR (RYU24_04670): 50S ribosomal protein L18 [K02881]
* rplS (RYU24_03810): 50S ribosomal protein L19 [K02884]
* rplT (RYU24_06220): 50S ribosomal protein L20 [K02887]
* rplU (RYU24_08350): 50S ribosomal protein L21 [K02888]
* rplV (RYU24_04560): 50S ribosomal protein L22 [K02890]
* rplW (RYU24_04530): 50S ribosomal protein L23 [K02892]
* rplX (RYU24_04620): 50S ribosomal protein L24 [K02895]
* rplY (RYU24_08630): 50S ribosomal protein L25 [K02897]
* rpmA (RYU24_08360): 50S ribosomal protein L27 [K02899]
* rpmB (RYU24_26520): 50S ribosomal protein L28 [K02902]
* rpmC (RYU24_04590): 50S ribosomal protein L29 [K02904]
* rpmD (RYU24_04690): 50S ribosomal protein L30 [K02907]
* rpmE2 (RYU24_04090): 50S ribosomal protein L31 type B [K02909]
* rpmE (RYU24_19850): 50S ribosomal protein L31 [K02909]
* rpmF (RYU24_23920): 50S ribosomal protein L32 [K02911]
* rpmG (RYU24_26530): 50S ribosomal protein L33 [K02913]
* rpmH (RYU24_30250): 50S ribosomal protein L34 [K02914]
* rpmI (RYU24_06210): 50S ribosomal protein L35 [K02916]
* RYU24_r00010: 16S ribosomal RNA [K01977]
* RYU24_r00040: 16S ribosomal RNA [K01977]
* RYU24_r00100: 16S ribosomal RNA [K01977]
* RYU24_r00180: 16S ribosomal RNA [K01977]
* RYU24_r00070: 16S ribosomal RNA [K01977]
* RYU24_r00130: 16S ribosomal RNA [K01977]
* RYU24_r00210: 16S ribosomal RNA [K01977]
* RYU24_r00050: 23S ribosomal RNA [K01980]
* RYU24_r00020: 23S ribosomal RNA [K01980]
* RYU24_r00110: 23S ribosomal RNA [K01980]
* RYU24_r00140: 23S ribosomal RNA [K01980]
* RYU24_r00200: 23S ribosomal RNA [K01980]
* RYU24_r00170: 23S ribosomal RNA [K01980]
* RYU24_r00080: 23S ribosomal RNA [K01980]
* RYU24_r00030: 5S ribosomal RNA [K01985]
* RYU24_r00160: 5S ribosomal RNA [K01985]
* RYU24_r00190: 5S ribosomal RNA [K01985]
* RYU24_r00120: 5S ribosomal RNA [K01985]
* RYU24_r00090: 5S ribosomal RNA [K01985]
* RYU24_r00060: 5S ribosomal RNA [K01985]
* RYU24_r00150: 5S ribosomal RNA [K01985]
